Organism: Armillaria solidipes. Proteins placed by automatic annotation (unreviewed entries).

Sub-pathway: (S)-malate from isocitrate
Step 2 of 2: malate synthase (EC 2.3.3.9). Genes: ARMSODRAFT_952602 (A0A2H3BRJ9)
  glyoxylate + acetyl-CoA + H2O = (S)-malate + CoA + H(+) [RHEA:18181]

Pathway: glyoxylate cycle (carbohydrate metabolism) in Armillaria solidipes.
